A KEGG organism pathway
Organism: Flavobacterium sediminilitoris (Prokaryotes > Bacteria > Bacteroidota > Flavobacterium)
Genes are placed on KEGG's reference pathway by orthology. The organism may not use every step.

Reaction sequence 1
(1) L-Methionine => S-Adenosyl-L-methionine. Orthophosphate + Diphosphate + S-Adenosyl-L-methionine <=> ATP + L-Methionine + H2O (R00177, EC 2.5.1.6). Catalysed by S-adenosylmethionine synthetase: metK (LXD69_03660).
(2) S-Adenosyl-L-methionine => S-Adenosyl-L-homocysteine. S-Adenosyl-L-methionine + DNA cytosine <=> S-Adenosyl-L-homocysteine + 5-Methylcytosine in DNA (R04858, EC 2.1.1.37). Catalysed by DNA (cytosine-5)-methyltransferase 1: LXD69_07205, LXD69_09990, dcm (LXD69_10085), LXD69_16475.
(3) S-Adenosyl-L-homocysteine => L-Homocysteine. S-Adenosyl-L-homocysteine + H2O <=> Adenosine + L-Homocysteine (R00192, EC 3.13.2.1). Catalysed by adenosylhomocysteinase: ahcY (LXD69_03345).
(4) L-Serine + L-Homocysteine => L-Cystathionine. L-Serine + L-Homocysteine <=> L-Cystathionine + H2O (R01290, EC 4.2.1.22). Catalysed by cystathionine beta-synthase: LXD69_09180, LXD69_10340.

Reaction sequence 2 (genes listed for only part of it)
(1) Tetrahydrofolate <=> 5,10-Methylenetetrahydrofolate. 5,10-Methylenetetrahydrofolate + Glycine + H2O <=> Tetrahydrofolate + L-Serine (R00945, EC 2.1.2.1). Catalysed by glycine hydroxymethyltransferase: LXD69_13560.
(2) 5,10-Methylenetetrahydrofolate <=> 5,10-Methenyltetrahydrofolate. 5,10-Methylenetetrahydrofolate + NADP+ <=> 5,10-Methenyltetrahydrofolate + NADPH (R01220, EC 1.5.1.5). Catalysed by methylenetetrahydrofolate dehydrogenase (NADP+) / methenyltetrahydrofolate cyclohydrolase: LXD69_00115.
(3) 5,10-Methenyltetrahydrofolate <=> 10-Formyltetrahydrofolate. 5,10-Methenyltetrahydrofolate + H2O <=> 10-Formyltetrahydrofolate + H+ (R01655, EC 3.5.4.9). Catalysed by methylenetetrahydrofolate dehydrogenase (NADP+) / methenyltetrahydrofolate cyclohydrolase: LXD69_00115.
(4) 10-Formyltetrahydrofolate <=> Tetrahydrofolate. Reaction R00943. No gene is listed for this step.

Further reactions
* 5-Methyltetrahydrofolate <=> Tetrahydrofolate. 5-Methyltetrahydrofolate + L-Homocysteine <=> Tetrahydrofolate + L-Methionine (R00946, EC 2.1.1.13). Catalysed by 5-methyltetrahydrofolate--homocysteine methyltransferase: metH (LXD69_03585).
* Tetrahydrofolate <=> 5,10-Methylenetetrahydrofolate. [Protein]-S8-aminomethyldihydrolipoyllysine + Tetrahydrofolate <=> Dihydrolipoylprotein + 5,10-Methylenetetrahydrofolate + Ammonia (R04125, EC 2.1.2.10). Catalysed by glycine cleavage system T protein (aminomethyltransferase): gcvT (LXD69_16020).
* 5,10-Methylenetetrahydrofolate <=> Dihydrofolate. dUMP + 5,10-Methylenetetrahydrofolate <=> Dihydrofolate + dTMP (R02101, EC 2.1.1.45). Catalysed by thymidylate synthase: LXD69_08060.
* Dihydrofolate <=> Tetrahydrofolate. Tetrahydrofolate + NAD+ <=> Dihydrofolate + NADH + H+ (R00936, EC 1.5.1.3). Catalysed by dihydrofolate reductase: LXD69_08040.
* Dihydrofolate <=> Tetrahydrofolate. Tetrahydrofolate + NADP+ <=> Dihydrofolate + NADPH + H+ (R00939, EC 1.5.1.3). Catalysed by dihydrofolate reductase: LXD69_08040.
* 5,10-Methylenetetrahydrofolate => 5-Methyltetrahydrofolate. 5-Methyltetrahydrofolate + NAD+ <=> 5,10-Methylenetetrahydrofolate + NADH + H+ (R07168, EC 1.5.1.54). Catalysed by methylenetetrahydrofolate reductase (NADH): metF (LXD69_03580).
* 5,10-Methenyltetrahydrofolate => Folinic acid. Folinic acid <=> 5,10-Methenyltetrahydrofolate + H2O (R02300, EC 2.1.2.10). Catalysed by glycine cleavage system T protein (aminomethyltransferase): gcvT.
* Folinic acid => 5,10-Methenyltetrahydrofolate. ATP + Folinic acid + H+ <=> ADP + Orthophosphate + 5,10-Methenyltetrahydrofolate (R02301, EC 6.3.3.2). Catalysed by 5-formyltetrahydrofolate cyclo-ligase: LXD69_05945.
* 5,10-Methenyltetrahydrofolate => Tetrahydrofolate. 5'-Phosphoribosylglycinamide + 5,10-Methenyltetrahydrofolate + H2O <=> 5'-Phosphoribosyl-N-formylglycinamide + Tetrahydrofolate (R04326, EC 2.1.2.2). Catalysed by phosphoribosylglycinamide formyltransferase 1: LXD69_06125.
* 10-Formyltetrahydrofolate <=> Tetrahydrofolate. 10-Formyltetrahydrofolate + 5'-Phosphoribosylglycinamide <=> Tetrahydrofolate + 5'-Phosphoribosyl-N-formylglycinamide (R04325, EC 2.1.2.2). Catalysed by phosphoribosylglycinamide formyltransferase 1: LXD69_06125.
* 10-Formyltetrahydrofolate <=> Tetrahydrofolate. 10-Formyltetrahydrofolate + 1-(5'-Phosphoribosyl)-5-amino-4-imidazolecarboxamide <=> Tetrahydrofolate + 1-(5'-Phosphoribosyl)-5-formamido-4-imidazolecarboxamide (R04560, EC 2.1.2.3). Catalysed by phosphoribosylaminoimidazolecarboxamide formyltransferase / IMP cyclohydrolase: purH (LXD69_03020).
* Folate => Tetrahydrofolate. Tetrahydrofolate + 2 NAD+ <=> Folate + 2 NADH + 2 H+ (R00937, EC 1.5.1.3). Catalysed by dihydrofolate reductase: LXD69_08040.
* Folate => Tetrahydrofolate. Tetrahydrofolate + 2 NADP+ <=> Folate + 2 NADPH + 2 H+ (R00940, EC 1.5.1.3). Catalysed by dihydrofolate reductase: LXD69_08040.
* Folate <=> Dihydrofolate. Dihydrofolate + NAD+ <=> Folate + NADH + H+ (R02235, EC 1.5.1.3). Catalysed by dihydrofolate reductase: LXD69_08040.
* Folate <=> Dihydrofolate. Dihydrofolate + NADP+ <=> Folate + NADPH + H+ (R02236, EC 1.5.1.3). Catalysed by dihydrofolate reductase: LXD69_08040.

Other genes on the map
* gcvP (LXD69_01530): aminomethyl-transferring glycine dehydrogenase [K00281; EC 1.4.4.2]
* lpdA (LXD69_01280): dihydrolipoyl dehydrogenase [K00382; EC 1.8.1.4]
* lpdA (LXD69_13460): dihydrolipoyl dehydrogenase [K00382; EC 1.8.1.4]
* gcvH (LXD69_07750): glycine cleavage system protein GcvH [K02437]

Name of this pathway: One carbon pool by folate - Flavobacterium sediminilitoris
KEGG pathway fsd00670
Class: Metabolism > Metabolism of cofactors and vitamins

Modules complete in this genome
* Methionine degradation (M00035)
* Glycine cleavage system (M00621)
